Pathway: Fatty acid elongation - Rhodococcus qingshengii
KEGG pathway rqi00062
Organism: Rhodococcus qingshengii (Prokaryotes > Bacteria > Actinomycetota > Rhodococcus)
Projected from a reference pathway through KEGG orthologs, so not all of it need apply to this organism.
Class: Metabolism > Lipid metabolism

Reactions
* 3-Oxoacyl-CoA <=> (3S)-3-Hydroxyacyl-CoA. (3S)-3-Hydroxyacyl-CoA + NAD+ <=> 3-Oxoacyl-CoA + NADH + H+ (R01778, EC 1.1.1.35). Catalysed by 3-hydroxyacyl-CoA dehydrogenase: C1M55_28915.
* 3-Oxohexanoyl-CoA <=> (S)-Hydroxyhexanoyl-CoA. (S)-Hydroxyhexanoyl-CoA + NAD+ <=> 3-Oxohexanoyl-CoA + NADH + H+ (R04748, EC 1.1.1.35). Catalysed by 3-hydroxyacyl-CoA dehydrogenase: C1M55_28915.
* 3-Oxooctanoyl-CoA <=> (S)-3-Hydroxyoctanoyl-CoA. (S)-3-Hydroxyoctanoyl-CoA + NAD+ <=> 3-Oxooctanoyl-CoA + NADH + H+ (R04745, EC 1.1.1.35). Catalysed by 3-hydroxyacyl-CoA dehydrogenase: C1M55_28915.
* 3-Oxodecanoyl-CoA <=> (S)-Hydroxydecanoyl-CoA. (S)-Hydroxydecanoyl-CoA + NAD+ <=> 3-Oxodecanoyl-CoA + NADH + H+ (R04743, EC 1.1.1.35). Catalysed by 3-hydroxyacyl-CoA dehydrogenase: C1M55_28915.
* 3-Oxododecanoyl-CoA <=> (S)-3-Hydroxydodecanoyl-CoA. (S)-3-Hydroxydodecanoyl-CoA + NAD+ <=> 3-Oxododecanoyl-CoA + NADH + H+ (R04741, EC 1.1.1.35). Catalysed by 3-hydroxyacyl-CoA dehydrogenase: C1M55_28915.
* 3-Oxotetradecanoyl-CoA <=> (S)-3-Hydroxytetradecanoyl-CoA. (S)-3-Hydroxytetradecanoyl-CoA + NAD+ <=> 3-Oxotetradecanoyl-CoA + NADH (R04739, EC 1.1.1.35). Catalysed by 3-hydroxyacyl-CoA dehydrogenase: C1M55_28915.
* 3-Oxopalmitoyl-CoA <=> (S)-3-Hydroxyhexadecanoyl-CoA. (S)-3-Hydroxyhexadecanoyl-CoA + NAD+ <=> 3-Oxopalmitoyl-CoA + NADH + H+ (R04737, EC 1.1.1.35). Catalysed by 3-hydroxyacyl-CoA dehydrogenase: C1M55_28915.
